Fructose and mannose metabolism in [Mycoplasma] sp. CAG:877 (metagenomic species pangenome msp_1141)
Subsystem of Gut microbiome atlas model msp_1141, a genome-scale metabolic model of [Mycoplasma] sp. CAG:877 (metagenomic species pangenome msp_1141). It holds 4 reactions.
The model file names no subsystems; reactions are grouped by the subsystem or pathway that their identifiers have in BiGG, VMH, KEGG or MetaCyc, so a group may be only a fragment of its pathway.

reaction | equation | compartment | EC | gene rule | PMID
D-Glucitol:NAD+ 2-oxidoreductase | NAD + Sorbitol ⇌ NADH + H+ + D-Fructose | cytosol | 1.1.1.14, 1.1.1.15 | - | -
D-Fructose 1-phosphate D-glyceraldehyde-3-phosphate-lyase | D-fructose-1-phosphate → Glycerone-phosphate + D-Glyceraldehyde | cytosol | 4.1.2.13 | - | -
Protein-N(pai)-phosphohistidine:sugar N(pai)-phosphotransferase | H+ + D-Mannose + Protein N-pros-phosphohistidine → D-mannose-6-phosphate + Protein histidine | cytosol | 2.7.1.69 | - | -
D-Mannose 6-phosphate 1,6-phosphomutase | D-mannose-6-phosphate ⇌ D-Mannose1-phosphate | cytosol | 5.4.2.8 | - | -